Pyrimidine degradation in Fontisphaera persica B-154

Genome GCF_024832785.1 (Verrucomicrobiota); 5 of 7 orthologous groups present.

- PncA, Ureidoacrylate amidohydrolase (COG1335; EC 3.5.1.110): NXS98_RS02920 (WP_283846969.1, 202 aa)
  (1) (Z)-3-ureidoacrylate + H2O + H(+) = (Z)-3-aminoacrylate + NH4(+) + CO2. (2) (Z)-2-methylureidoacrylate + H2O + H(+) = (Z)-2-methylaminoacrylate + NH4(+) + CO2
- RidA, Enamine deaminase RidA (COG0251; EC 3.5.99.10): NXS98_RS02880 (WP_283846961.1, 131 aa), NXS98_RS15005 (WP_283845843.1, 192 aa)
  (1) 2-iminobutanoate + H2O = 2-oxobutanoate + NH4(+). (2) 2-iminopropanoate + H2O = pyruvate + NH4(+)
- NfnB, Malonic semialdehyde reductase (COG0778; EC 1.1.1.298): NXS98_RS08715 (WP_283844574.1, 165 aa), NXS98_RS09300 (WP_283844686.1, 172 aa)
  3-hydroxypropanoate + NADP(+) = 3-oxopropanoate + NADPH + H(+)
- YdfG, 3-hydroxy acid dehydrogenase (COG4221; 1.1.1.298;EC 1.1.1.381): NXS98_RS05795 (WP_283847528.1, 238 aa), NXS98_RS13975 (WP_283845635.1, 269 aa), NXS98_RS15640 (WP_283845972.1, 243 aa)
  3-hydroxypropanoate + NADP(+) = 3-oxopropanoate + NADPH + H(+); L-allo-threonine + NADP(+) = aminoacetone + CO2 + NADPH
- RutF, NADH-flavin reductase (COG1853; EC 1.5.1.42): NXS98_RS05810 (WP_283847531.1, 189 aa)
  FMNH2 + NAD(+) = FMN + NADH + 2 H(+)
Not found in this genome: SsuD (COG2141), UraA (COG2233)
